Riboflavin biosynthesis in Mycobacterium lepromatosis

Class: Cofactor biosynthesis. Proteins placed by automatic annotation (unreviewed entries).

Sub-pathway: 2-hydroxy-3-oxobutyl phosphate from D-ribulose 5-phosphate
Step 1 of 1: 3,4-dihydroxy-2-butanone-4-phosphate synthase (EC 4.1.99.12); GTP cyclohydrolase II (EC 3.5.4.25). Genes: ribA (MLPM_0559, A0A0F4EVH6)
  D-ribulose 5-phosphate = (2S)-2-hydroxy-3-oxobutyl phosphate + formate + H(+) [RHEA:18457]
  GTP + 4 H2O = 2,5-diamino-6-hydroxy-4-(5-phosphoribosylamino)-pyrimidine + formate + 2 phosphate + 3 H(+) [RHEA:23704]

Sub-pathway: 5-amino-6-(D-ribitylamino)uracil from GTP
Step 2 of 4: diaminohydroxyphosphoribosylaminopyrimidine deaminase (EC 3.5.4.26); 5-amino-6-(5-phosphoribosylamino)uracil reductase (EC 1.1.1.193). Genes: ribG (MLPM_0555, A0A0F4ERR0)
  2,5-diamino-6-hydroxy-4-(5-phosphoribosylamino)-pyrimidine + H2O + H(+) = 5-amino-6-(5-phospho-D-ribosylamino)uracil + NH4(+) [RHEA:21868]
  5-amino-6-(5-phospho-D-ribitylamino)uracil + NADP(+) = 5-amino-6-(5-phospho-D-ribosylamino)uracil + NADPH + H(+) [RHEA:17845]

Sub-pathway: riboflavin from 2-hydroxy-3-oxobutyl phosphate and 5-amino-6-(D-ribitylamino)uracil
Step 1 of 2: 6,7-dimethyl-8-ribityllumazine synthase (EC 2.5.1.78). Genes: ribH (MLPM_0560, A0A0F4ERR6)
  (2S)-2-hydroxy-3-oxobutyl phosphate + 5-amino-6-(D-ribitylamino)uracil = 6,7-dimethyl-8-(1-D-ribityl)lumazine + phosphate + 2 H2O + H(+) [RHEA:26152]
